Pathway: Sulfur relay system - Cuculus canorus (common cuckoo)
KEGG pathway cuca04122
Organism: Cuculus canorus (common cuckoo) (Eukaryotes > Animals > Birds > other Neoaves)
Derived from the reference map by orthology, which does not show that the pathway is active here.
Only part of this genome's gene assignments is listed here.
Class: Genetic Information Processing > Folding, sorting and degradation

Interactions and regulation (reference wiring, genes placed by orthology)
- Key: -> activation, -| inhibition, => induced expression, =| repressed expression, --- binding, -+- dissociation, ..> indirect effect, -/- lost interaction, ... state change.
- NFS1 -> MPST/TST
- MPST/TST -> MOCS3
- NFS1 -> MOCS3
- URM1 -> MOCS3

Genes
- MPST (104065859): 3-mercaptopyruvate sulfurtransferase [K01011; EC 2.8.1.1, 2.8.1.2]
- TST (104065904): thiosulfate sulfurtransferase [K01011; EC 2.8.1.1, 2.8.1.2]
- NFS1 (104059358): cysteine desulfurase [K04487; EC 2.8.1.7]
- MOCS3 (104057381): adenylyltransferase and sulfurtransferase MOCS3 [K11996; EC 2.7.7.80, 2.8.1.11]
- URM1 (104066892): ubiquitin related modifier 1 [K12161]
- CTU2 (104061303): cytoplasmic tRNA 2-thiolation protein 2 [K14169]
